# Pentose and glucuronate interconversions - Rodentibacter caecimuris
KEGG pathway rhey00040
Organism: Rodentibacter caecimuris (Prokaryotes > Bacteria > other Gammaproteobacteria > Rodentibacter)
Projected from a reference pathway through KEGG orthologs, so not all of it need apply to this organism.
Class: Metabolism > Carbohydrate metabolism

Reactions
  D-Xylulose <=> D-Xylulose 5-phosphate. ATP + D-Xylulose <=> ADP + D-Xylulose 5-phosphate (R01639, EC 2.7.1.17). Catalysed by xylulokinase: xylB (FEE42_08950).
  D-Glucose 1-phosphate => UDP-glucose. UTP + D-Glucose 1-phosphate <=> Diphosphate + UDP-glucose (R00289, EC 2.7.7.9). Catalysed by UTP--glucose-1-phosphate uridylyltransferase: galU (FEE42_06765).
  D-Glucuronate <=> D-Fructuronate (R01482, EC 5.3.1.12). Catalysed by glucuronate isomerase: uxaC (FEE42_11825).
  D-Mannonate <=> 2-Dehydro-3-deoxy-D-gluconate. D-Mannonate <=> 2-Dehydro-3-deoxy-D-gluconate + H2O (R05606, EC 4.2.1.8). Catalysed by mannonate dehydratase: uxuA (FEE42_11785), uxuA (FEE42_11835).
  D-Galacturonate <=> D-Tagaturonate (R01983, EC 5.3.1.12). Catalysed by glucuronate isomerase: uxaC.
  3-Dehydro-L-gulonate <=> (4R,5S)-4,5,6-Trihydroxy-2,3-dioxohexanoate. 3-Dehydro-L-gulonate + NAD+ <=> (4R,5S)-4,5,6-Trihydroxy-2,3-dioxohexanoate + NADH + H+ (R02637, EC 1.1.1.130). Catalysed by 3-dehydro-L-gulonate 2-dehydrogenase: FEE42_11320.
  3-Dehydro-L-gulonate <=> (4R,5S)-4,5,6-Trihydroxy-2,3-dioxohexanoate. 3-Dehydro-L-gulonate + NADP+ <=> (4R,5S)-4,5,6-Trihydroxy-2,3-dioxohexanoate + NADPH + H+ (R02639, EC 1.1.1.130). Catalysed by 3-dehydro-L-gulonate 2-dehydrogenase: FEE42_11320.
  3-Dehydro-L-gulonate => 3-Dehydro-L-gulonate 6-phosphate. 3-Dehydro-L-gulonate + ATP <=> 3-Dehydro-L-gulonate 6-phosphate + ADP (R07127, EC 2.7.1.53). Catalysed by L-xylulokinase: FEE42_08650, FEE42_11295.
  3-Dehydro-L-gulonate 6-phosphate => L-Xylulose 5-phosphate. 3-Dehydro-L-gulonate 6-phosphate + H+ <=> L-Xylulose 5-phosphate + CO2 (R07125, EC 4.1.1.85). Catalysed by 3-dehydro-L-gulonate-6-phosphate decarboxylase: FEE42_03155.
  L-Xylulose <=> L-Xylulose 5-phosphate. ATP + L-Xylulose <=> ADP + L-Xylulose 5-phosphate (R01901, EC 2.7.1.53). Catalysed by L-xylulokinase: FEE42_08650, FEE42_11295.
  D-Xylose <=> D-Xylulose (R01432, EC 5.3.1.5). Catalysed by xylose isomerase: xylA (FEE42_08945).
  D-Ribulose 5-phosphate <=> D-Xylulose 5-phosphate (R01529, EC 5.1.3.1). Catalysed by ribulose-phosphate 3-epimerase: FEE42_07070.
  D-Arabinose <=> D-Ribulose (R01577, EC 5.3.1.3). Catalysed by L-fucose/D-arabinose isomerase: fucI (FEE42_05650).
  D-Ribulose => D-Ribulose 1-phosphate. ATP + D-Ribulose <=> ADP + D-Ribulose 1-phosphate (R12695, EC 2.7.1.51). Catalysed by L-fuculokinase: fucK (FEE42_05645).
  D-Ribulose 1-phosphate <=> Glycerone phosphate + Glycolaldehyde (R12696, EC 4.1.2.17). Catalysed by L-fuculose-phosphate aldolase: fucA (FEE42_05635).
  L-Arabinose <=> L-Ribulose (R01761, EC 5.3.1.4). Catalysed by L-arabinose isomerase: araA (FEE42_12485).
  L-Ribulose 5-phosphate <=> L-Xylulose 5-phosphate (R03244, EC 5.1.3.22). Catalysed by L-ribulose-5-phosphate 3-epimerase: FEE42_03130.
  L-Ribulose 5-phosphate <=> D-Xylulose 5-phosphate (R05850, EC 5.1.3.4). Catalysed by L-ribulose-5-phosphate 4-epimerase: araD (FEE42_03125).

Compounds on the reference map, across all species
Pyruvate; 2-Oxoglutarate; UDP-glucose; D-Glucose 1-phosphate; Glycerone phosphate; Glycerol; UDP-glucuronate; D-Xylose; D-Glucuronate; D-Ribulose 5-phosphate; 2-Dehydro-3-deoxy-D-gluconate; D-Arabinose; D-Xylulose 5-phosphate; L-Arabinose; Glycolaldehyde; D-Ribulose; D-Xylulose; L-Xylulose; D-Galacturonate; Xylitol; 2,5-Dioxopentanoate; Pectate; Ribitol; D-Lyxose; D-Xylonate; L-Ribulose; D-Mannonate; L-Arabitol; D-Tagaturonate; 3-Dehydro-L-gulonate; Pectin; CDP-ribitol; L-Gulonate; D-Altronate; D-Fructuronate; D-Ribitol 5-phosphate; L-Ribulose 5-phosphate; L-Lyxose; D-Arabitol; D-Xylonolactone; Digalacturonate; L-Glyceraldehyde; D-Xylono-1,4-lactone; beta-D-Glucuronoside; L-Xylulose 5-phosphate; 2-Dehydro-3-deoxy-D-xylonate; 5-Dehydro-4-deoxy-D-glucuronate; (4S)-4,6-Dihydroxy-2,5-dioxohexanoate; (4R,5S)-4,5,6-Trihydroxy-2,3-dioxohexanoate; D-Glucuronate 1-phosphate; L-Xylonate; L-Lyxonate; 4-(4-Deoxy-alpha-D-gluc-4-enuronosyl)-D-galacturonate; L-Xylulose 1-phosphate; 3-Dehydro-L-gulonate 6-phosphate; L-Galactonate; 2-Dehydro-3-deoxy-L-galactonate; D-Ribulose 1-phosphate; 4-Deoxy-L-threo-hex-4-enopyranuronate

Related pathways
  Glycolysis / Gluconeogenesis; Citrate cycle (TCA cycle); Pentose phosphate pathway; Galactose metabolism; Ascorbate and aldarate metabolism; Amino sugar and nucleotide sugar metabolism; Glycerolipid metabolism; Inositol phosphate metabolism; Riboflavin metabolism
